MapMan bin: Solute transport > primary active transport > P-type ATPase superfamily > P4 family > phospholipid flippase complex
Species: Cucumis sativus L.
Database: MapMan bin assignment (PLAZA 5.0)
Identifier: 24.1.2.4.1
Parent bin: Solute transport > primary active transport > P-type ATPase superfamily > P4 family
Child terms with annotated genes: Solute transport > primary active transport > P-type ATPase superfamily > P4 family > phospholipid flippase complex > P4-type ATPase component ALA (10); Solute transport > primary active transport > P-type ATPase superfamily > P4 family > phospholipid flippase complex > regulatory component ALIS (3)

Solute transport > primary active transport > P-type ATPase superfamily > P4 family > phospholipid flippase complex > P4-type ATPase component ALA (10):
CsaV3_1G006380, CsaV3_1G006390, CsaV3_2G010880, CsaV3_4G027210, CsaV3_5G032080, CsaV3_5G033790, CsaV3_6G004500, CsaV3_6G004510, CsaV3_7G005820, CsaV3_7G034680

Solute transport > primary active transport > P-type ATPase superfamily > P4 family > phospholipid flippase complex > regulatory component ALIS (3):
CsaV3_6G051940, CsaV3_6G013450, CsaV3_3G018000
